Biotin biosynthesis in Serendipita indica DSM 11827

Class: Cofactor biosynthesis. Proteins placed by automatic annotation (unreviewed entries).

Other members. Genes: PIIN_02684 (G4TBZ9), PIIN_05259 (G4TJ33)
